Organism: Oryza alta
Source: MapMan bin assignment (PLAZA 5.0)

Genes assigned to this bin (5):
GWHGAZTO054183, GWHGAZTO001693, GWHGAZTO067861, GWHGAZTO040343, GWHGAZTO016061

MapMan bin: Protein modification > phosphorylation > TKL protein kinase superfamily > LRR-XIII protein kinase families > protein kinase (LRR-XIIIa)
Identifier: 18.4.1.13.1
Parent bin: Protein modification > phosphorylation > TKL protein kinase superfamily > LRR-XIII protein kinase families
